A KEGG organism pathway
Organism: Microbacterium betulae (Prokaryotes > Bacteria > Actinomycetota > Microbacterium)
Projected from a reference pathway through KEGG orthologs, so not all of it need apply to this organism.

## Interactions and regulation (reference wiring, genes placed by orthology)
* Key: -> activation, -| inhibition, => induced expression, =| repressed expression, --- binding, -+- dissociation, ..> indirect effect, -/- lost interaction, ... state change.
* N8K70_07025 [iscS]/N8K70_09140 [iscS] -> N8K70_00595 [TST] group (N8K70_00595 [TST], N8K70_01975 [TST], N8K70_01990 [TST], N8K70_04790 [TST], N8K70_07660 [TST])
* N8K70_08275 [moaD] --- N8K70_08290 [moeZR]
* N8K70_08275 [moaD] -> N8K70_08270 [MOCS2B]
* N8K70_07025 [iscS]/N8K70_09140 [iscS] -> N8K70_08290 [moeZR]

## Genes
* N8K70_07025: cysteine desulfurase family protein [K04487; EC 2.8.1.7]
* N8K70_09140: cysteine desulfurase family protein [K04487; EC 2.8.1.7]
* N8K70_00595: sulfurtransferase [K01011; EC 2.8.1.1, 2.8.1.2]
* N8K70_01975: rhodanese-like domain-containing protein [K01011; EC 2.8.1.1, 2.8.1.2]
* N8K70_01990: rhodanese-like domain-containing protein [K01011; EC 2.8.1.1, 2.8.1.2]
* N8K70_04790: sulfurtransferase [K01011; EC 2.8.1.1, 2.8.1.2]
* N8K70_07660: sulfurtransferase [K01011; EC 2.8.1.1, 2.8.1.2]
* mnmA (N8K70_09135): (GenBank) tRNA 2-thiouridine(34) synthase MnmA [K00566; EC 2.8.1.13]
* N8K70_08270: molybdenum cofactor biosynthesis protein MoaE [K03635; EC 2.8.1.12]
* moaA (N8K70_08295): (GenBank) GTP 3',8-cyclase MoaA [K03639; EC 4.1.99.22]
* N8K70_08275: MoaD/ThiS family protein [K03636]
* N8K70_08290: HesA/MoeB/ThiF family protein [K21147; EC 2.7.7.80, 2.7.7.-, 2.8.1.11, 2.8.1.-]
* moaC (N8K70_08280): (GenBank) cyclic pyranopterin monophosphate synthase MoaC [K03637; EC 4.6.1.17]

The pathway described above: Sulfur relay system - Microbacterium betulae
KEGG pathway mbet04122
Class: Genetic Information Processing > Folding, sorting and degradation

Ubiquitin and ubiquitin-like proteins (Ubls) are signalling messengers that control many cellular functions, such as cell proliferation, apoptosis, and DNA repair. It is suggested that Ub-protein modification evolved from prokaryotic sulfurtransfer systems. Molybdenum cofactor (Moco) and thiamin are sulfur-containing cofactors whose biosynthesis includes a key sulfur transfer step that uses unique sulfur carrier proteins, MoaD and ThiS. Ubiquitin, MoaD, and ThiS are all structurally related proteins whose C-termini are activated through adenylation by homologous E1-like enzymes. s2T biosynthesis may share similar chemistry with Moco and thiamin synthesis. In Saccharomyces cerevisiae, Urm1 and Uba4 function as part of a ubl protein conjugation system, though they have sequence homology to bacterial sulfur-transfer enzymes and the ability to function in sulfur transfer.
